Target: Exoc3
Organism: Rattus norvegicus (translated from human by orthology)
Evidence: text mining, prediction, high-throughput screens or automatic expansion of pathway diagrams; not curated as such by hand
Identifier: Q62825
Protein name: Exocyst complex component 3

Text-mined or predicted regulation:
Transcription factors without a cited paper, each regulates transcription of Exoc3: A0A8I5ZMQ8, A6KC47, E2f4, Egr1, Mitf [PAZAR, DoRothEA confidence D]; A6HJ62, A6KCI3, Jun, Pou2f1, Sp1, Stat5b, Tfap2a [RegNetwork, TRED, DoRothEA confidence D]; A6IQQ6, A6JCE7, Mbd2, Srebf2 [ReMap, DoRothEA confidence D]; A6JL60 [ENCODE-proximal]